Organism: Chlamydomonas reinhardtii
Source: MapMan bin assignment (PLAZA 5.0)

Genes assigned to this bin (1):
- CHLRE_11g467527v5 (uncharacterized protein)

MapMan bin: Lipid metabolism > phytosterol biosynthesis > plant sterol pathway > sterol C-22 desaturase
Identifier: 5.5.1.9
Parent bin: Lipid metabolism > phytosterol biosynthesis > plant sterol pathway
